Organism: Rattus norvegicus (translated from human by orthology)
Evidence: text mining, prediction, high-throughput screens or automatic expansion of pathway diagrams; not curated as such by hand

Text-mined or predicted regulation:
- Esr1 induces transcription of [this gene product] [ExTRI, PAZAR, DoRothEA confidence D; PMID 19749156]
- Transcription factors without a cited paper, each regulates transcription of [this gene product]: A0A8I5ZMQ8, E2f4, Egr1, Foxp1, Hnf4a [PAZAR, DoRothEA confidence D]; A0A8I5ZPH2 [ReMap, DoRothEA confidence D]

Target: Aldh18a1
Identifier: A0A8I6AAN3